Pathway: Inositol phosphate metabolism - Candidatus Methylacidiphilum fumarolicum
KEGG pathway mfh00562
Organism: Candidatus Methylacidiphilum fumarolicum (Prokaryotes > Bacteria > Verrucomicrobiota > Methylacidiphilum)
Genes are placed on KEGG's reference pathway by orthology. The organism may not use every step.
Class: Metabolism > Carbohydrate metabolism

Reactions:
1D-myo-Inositol 3-phosphate => myo-Inositol. 1D-myo-Inositol 3-phosphate + H2O <=> myo-Inositol + Orthophosphate (R01187, EC 3.1.3.25). Catalysed by myo-inositol-1(or 4)-monophosphatase: suhB (MFUM_0118).
Inositol 1-phosphate => myo-Inositol. Inositol 1-phosphate + H2O <=> myo-Inositol + Orthophosphate (R01185, EC 3.1.3.25). Catalysed by myo-inositol-1(or 4)-monophosphatase: suhB.
Glycerone phosphate => D-Glyceraldehyde 3-phosphate. D-Glyceraldehyde 3-phosphate <=> Glycerone phosphate (R01015, EC 5.3.1.1). Catalysed by triosephosphate isomerase (TIM): tpiA (MFUM_1231).
myo-Inositol 4-phosphate => myo-Inositol. myo-Inositol 4-phosphate + H2O <=> myo-Inositol + Orthophosphate (R01186, EC 3.1.3.25). Catalysed by myo-inositol-1(or 4)-monophosphatase: suhB.
